Pathway: Cysteine and methionine metabolism - Dechloromonas aquae
KEGG pathway daj00270
Organism: Dechloromonas aquae (Prokaryotes > Bacteria > Betaproteobacteria > Dechloromonas)
The steps and any description are KEGG's general ones. This genome's genes are matched to them by orthology.
Only part of this genome's gene assignments is listed here.
Class: Metabolism > Amino acid metabolism

[Cysteine biosynthesis, serine => cysteine (module M00021, complete in this genome)]
1) L-Serine <=> O-Acetyl-L-serine. L-Serine + Acetyl-CoA <=> O-Acetyl-L-serine + CoA (R00586, EC 2.3.1.30). Catalysed by serine O-acetyltransferase: cysE (VX159_09000).
2) O-Acetyl-L-serine + Hydrogen sulfide => L-Cysteine. O-Acetyl-L-serine + Hydrogen sulfide <=> L-Cysteine + Acetate (R00897, EC 2.5.1.47). Catalysed by cysteine synthase: cysK (VX159_00555).

[Methionine degradation (module M00035, partly present)]
1) L-Methionine => S-Adenosyl-L-methionine. Orthophosphate + Diphosphate + S-Adenosyl-L-methionine <=> ATP + L-Methionine + H2O (R00177, EC 2.5.1.6). Catalysed by S-adenosylmethionine synthetase: metK (VX159_14985).
2) S-Adenosyl-L-methionine => S-Adenosyl-L-homocysteine. Reaction R04858.
3) S-Adenosyl-L-homocysteine => L-Homocysteine. S-Adenosyl-L-homocysteine + H2O <=> Adenosine + L-Homocysteine (R00192, EC 3.13.2.1). Catalysed by adenosylhomocysteinase: ahcY (VX159_15005).
4) L-Serine + L-Homocysteine => L-Cystathionine. Reaction R01290.

[Further reactions]
  S-Adenosyl-L-methionine => S-Adenosylmethioninamine. S-Adenosyl-L-methionine + H+ <=> S-Adenosylmethioninamine + CO2 (R00178, EC 4.1.1.50). Catalysed by S-adenosylmethionine decarboxylase: speD (VX159_12645).
  5'-Methylthioadenosine => S-Methyl-5-thio-D-ribose 1-phosphate. 5'-Methylthioadenosine + Orthophosphate <=> Adenine + S-Methyl-5-thio-D-ribose 1-phosphate (R01402, EC 2.4.2.28). Catalysed by purine-nucleoside/S-methyl-5'-thioadenosine phosphorylase / adenosine deaminase: pgeF (VX159_11240).
  S-Methyl-5-thio-D-ribose 1-phosphate <=> S-Methyl-5-thio-D-ribulose 1-phosphate (R04420, EC 5.3.1.23). Catalysed by methylthioribose-1-phosphate isomerase: mtnA (VX159_03515).
  4-Phospho-L-aspartate => L-Aspartate 4-semialdehyde. L-Aspartate 4-semialdehyde + Orthophosphate + NADP+ <=> 4-Phospho-L-aspartate + NADPH + H+ (R02291, EC 1.2.1.11). Catalysed by aspartate-semialdehyde dehydrogenase: asd (VX159_11150).
  L-Homocysteine => L-Methionine. 5-Methyltetrahydrofolate + L-Homocysteine <=> Tetrahydrofolate + L-Methionine (R00946, EC 2.1.1.13). Catalysed by 5-methyltetrahydrofolate--homocysteine methyltransferase: metH (VX159_00045).
  (S)-2-Aminobutanoate => gamma-L-Glutamyl-L-2-aminobutyrate. ATP + L-Glutamate + (S)-2-Aminobutanoate <=> ADP + Orthophosphate + gamma-L-Glutamyl-L-2-aminobutyrate (R10993, EC 6.3.2.2). Catalysed by glutamate---cysteine ligase: gshA (VX159_16010).
  Mercaptopyruvate => Pyruvate. Mercaptopyruvate + Thioredoxin <=> Hydrogen sulfide + Pyruvate + Thioredoxin disulfide (R03105, EC 2.8.1.2). Catalysed by thiosulfate/3-mercaptopyruvate sulfurtransferase: VX159_11460.
  O-Phospho-L-serine <=> 3-Phosphonooxypyruvate. O-Phospho-L-serine + 2-Oxoglutarate <=> 3-Phosphonooxypyruvate + L-Glutamate (R04173, EC 2.6.1.52). Catalysed by phosphoserine aminotransferase: serC (VX159_08745).
  O-Phospho-L-serine => L-Cysteine. O-Phospho-L-serine + Hydrogen sulfide <=> L-Cysteine + Orthophosphate (R07274, EC 2.5.1.47). Catalysed by cysteine synthase: cysK.
  O-Acetyl-L-serine => S-Sulfo-L-cysteine. O-Acetyl-L-serine + Thiosulfate <=> S-Sulfo-L-cysteine + Acetate (R03132, EC 2.5.1.144). Catalysed by S-sulfo-L-cysteine synthase (O-acetyl-L-serine-dependent): cysM (VX159_08670).

[Modules complete in this genome]
  Cysteine biosynthesis, serine => cysteine (M00021)
